Pathway: Folate biosynthesis - Vescimonas coprocola
KEGG pathway vcop00790
Organism: Vescimonas coprocola (Prokaryotes > Bacteria > Clostridia > Vescimonas)
Projected from a reference pathway through KEGG orthologs, so not all of it need apply to this organism.
Class: Metabolism > Metabolism of cofactors and vitamins

Reactions
  Dihydrofolate <=> Tetrahydrofolate. Tetrahydrofolate + NAD+ <=> Dihydrofolate + NADH + H+ (R00936, EC 1.5.1.3). Catalysed by dihydrofolate reductase: MM50RIKEN_00970.
  Dihydrofolate <=> Tetrahydrofolate. Tetrahydrofolate + NADP+ <=> Dihydrofolate + NADPH + H+ (R00939, EC 1.5.1.3). Catalysed by dihydrofolate reductase: MM50RIKEN_00970.
  Dihydrofolate <=> Folate. Dihydrofolate + NAD+ <=> Folate + NADH + H+ (R02235, EC 1.5.1.3). Catalysed by dihydrofolate reductase: MM50RIKEN_00970.
  Folate => Tetrahydrofolate. Tetrahydrofolate + 2 NAD+ <=> Folate + 2 NADH + 2 H+ (R00937, EC 1.5.1.3). Catalysed by dihydrofolate reductase: MM50RIKEN_00970.
  Folate => Tetrahydrofolate. Tetrahydrofolate + 2 NADP+ <=> Folate + 2 NADPH + 2 H+ (R00940, EC 1.5.1.3). Catalysed by dihydrofolate reductase: MM50RIKEN_00970.
  Dihydrofolate <=> Folate. Dihydrofolate + NADP+ <=> Folate + NADPH + H+ (R02236, EC 1.5.1.3). Catalysed by dihydrofolate reductase: MM50RIKEN_00970.
  7,8-Dihydrobiopterin => Tetrahydrobiopterin. Tetrahydrobiopterin + NADP+ <=> 7,8-Dihydrobiopterin + NADPH + H+ (R11765, EC 1.5.1.3). Catalysed by dihydrofolate reductase: MM50RIKEN_00970.
  Molybdoenzyme molybdenum cofactor => Cytidylyl molybdenum cofactor. Molybdoenzyme molybdenum cofactor + CTP <=> Cytidylyl molybdenum cofactor + Diphosphate (R11582, EC 2.7.7.76). Catalysed by molybdenum cofactor cytidylyltransferase: MM50RIKEN_11800.
